# Virion - Ebolavirus, Lyssavirus and Morbillivirus - Macrotis lagotis (bilby)
KEGG pathway mlao03265
Organism: Macrotis lagotis (bilby) (Eukaryotes > Animals > Mammals > other Metatheria)
Derived from the reference map by orthology, which does not show that the pathway is active here.
Only part of this genome's gene assignments is listed here.
Class: Genetic Information Processing > Information processing in viruses

[Genes]
* NGFR (141513918): tumor necrosis factor receptor superfamily member 16 [K02583]
* CHRNA1 (141523223): nicotinic acetylcholine receptor alpha-1 [K04803]
* NCAM1 (141508257): neural cell adhesion molecule [K06491]
* NCAM2 (141520635): neural cell adhesion molecule [K06491]
* NECTIN4 (141488218): poliovirus receptor-related 4 [K06593]
* ASGR1 (141514534): asialoglycoprotein receptor 1 [K10063]
* 141497422: NPC intracellular cholesterol transporter 1 isoform X1 [K12385]
* 141497424: NPC intracellular cholesterol transporter 1-like [K12385]
